# Protein export - Chryseoglobus sp. 28M-23
KEGG pathway chre03060
Organism: Chryseoglobus sp. 28M-23 (Prokaryotes > Bacteria > Actinomycetota > Microcella)
Derived from the reference map by orthology, which does not show that the pathway is active here.
Only part of this genome's gene assignments is listed here.
Class: Genetic Information Processing > Folding, sorting and degradation

[Genes]
ffs (IE160_10765): signal recognition particle 4.5S RNA [K01983]
secA (IE160_09690): preprotein translocase subunit SecA [K03070; EC 7.4.2.8]
secD (IE160_05950): preprotein translocase subunit SecD [K03072]
secE (IE160_10965): preprotein translocase subunit SecE [K03073]
secF (IE160_05955): preprotein translocase subunit SecF [K03074]
secG (IE160_06325): preprotein translocase subunit SecG [K03075]
secY (IE160_01150): preprotein translocase subunit SecY [K03076]
lepB (IE160_09310): signal peptidase I [K03100; EC 3.4.21.89]
IE160_02605: signal peptidase II [K03101; EC 3.4.23.36]
ffh (IE160_09360): signal recognition particle protein [K03106; EC 3.6.5.4]
ftsY (IE160_09370): fused signal recognition particle receptor [K03110]
tatC (IE160_06625): sec-independent protein translocase protein TatC [K03118]
yajC (IE160_05945): preprotein translocase subunit YajC [K03210]
yidC (IE160_09030): YidC/Oxa1 family membrane protein insertase [K03217]
yidC (IE160_12415): YidC/Oxa1 family membrane protein insertase [K03217]
